Naphthalene degradation - Paracoccus kondratievae
KEGG pathway pkd00626
Organism: Paracoccus kondratievae (Prokaryotes > Bacteria > Alphaproteobacteria > Paracoccus)
Projected from a reference pathway through KEGG orthologs, so not all of it need apply to this organism.
Class: Metabolism > Xenobiotics biodegradation and metabolism

Reactions
Naphthalene => cis-1,2-Dihydronaphthalene-1,2-diol. Naphthalene + Oxygen + NADH + H+ <=> cis-1,2-Dihydronaphthalene-1,2-diol + NAD+ (R02968, EC 1.14.12.12). Catalysed by naphthalene 1,2-dioxygenase ferredoxin reductase component: F8A10_03980.
Salicylate => 2,5-Dihydroxybenzoate. Salicylate + NADH + Oxygen + H+ <=> 2,5-Dihydroxybenzoate + NAD+ + H2O (R07709, EC 1.14.13.172). Catalysed by naphthalene 1,2-dioxygenase ferredoxin reductase component: F8A10_03980.
Salicylate => 2,5-Dihydroxybenzoate. Salicylate + NADPH + Oxygen + H+ <=> 2,5-Dihydroxybenzoate + NADP+ + H2O (R07710, EC 1.14.13.172). Catalysed by naphthalene 1,2-dioxygenase ferredoxin reductase component: F8A10_03980.
1-Methylnaphthalene => cis-1,2-Dihydroxy-1,2-dihydro-8-methylnaphthalene. 1-Methylnaphthalene + Oxygen + NADH + H+ <=> cis-1,2-Dihydroxy-1,2-dihydro-8-methylnaphthalene + NAD+ (R06909, EC 1.14.12.12). Catalysed by naphthalene 1,2-dioxygenase ferredoxin reductase component: F8A10_03980.
1-Hydroxymethylnaphthalene => 1-Naphthaldehyde. 1-Hydroxymethylnaphthalene + NAD+ <=> 1-Naphthaldehyde + NADH + H+ (R06917, EC 1.1.1.1). Catalysed by S-(hydroxymethyl)glutathione dehydrogenase / alcohol dehydrogenase: F8A10_00215.
(2-Naphthyl)methanol => 2-Naphthaldehyde. (2-Naphthyl)methanol + NAD+ <=> 2-Naphthaldehyde + NADH + H+ (R06927, EC 1.1.1.1). Catalysed by S-(hydroxymethyl)glutathione dehydrogenase / alcohol dehydrogenase: F8A10_00215.
(2-Naphthyl)methanol => cis-1,2-Dihydroxy-1,2-dihydro-7-hydroxymethylnaphthalene. (2-Naphthyl)methanol + Oxygen + NADH + H+ <=> cis-1,2-Dihydroxy-1,2-dihydro-7-hydroxymethylnaphthalene + NAD+ (R06930, EC 1.14.12.12). Catalysed by naphthalene 1,2-dioxygenase ferredoxin reductase component: F8A10_03980.
2-Methylnaphthalene => cis-1,2-Dihydroxy-1,2-dihydro-7-methylnaphthalene. 2-Methylnaphthalene + Oxygen + NADH + H+ <=> cis-1,2-Dihydroxy-1,2-dihydro-7-methylnaphthalene + NAD+ (R06937, EC 1.14.12.12). Catalysed by naphthalene 1,2-dioxygenase ferredoxin reductase component: F8A10_03980.
